2497436.3 (emmamglass/ProbioticsAndWomensHealth): Thiamine metabolism
Organism: Enterobacter quasiroggenkampii
9 reactions and 12 genes.
The model file names no subsystems; reactions are grouped by the subsystem or pathway that their identifiers have in BiGG, VMH, KEGG or MetaCyc, so a group may be only a fragment of its pathway.
Identifiers like enx:NI40_014795 are KEGG genes, often of other species, which seem to stand in for this genome's matching genes.

1. Hydroxymethylpyrimidine Kinase (Phosphorylating), EC 2.7.1.49
   Toxopyrimidine + ATP <=> ADP + H+ + 4-Amino-5-phosphomethyl-2-methylpyrimidine  (cytosol)
   Genes: enx:NI40_014795 or pdt:Prede_1751

2. Hydroxymethylpyrimidine Phosphokinase, EC 2.7.4.7
   4-Amino-5-phosphomethyl-2-methylpyrimidine + ATP <=> 4-Amino-2-methyl-5-diphosphomethylpyrimidine + ADP  (cytosol)
   Genes: enx:NI40_014795 or pdt:Prede_1751

3. Tmp-Ppase, EC 2.5.1.3
   H+ + 4-Methyl-5--2-phosphoethyl-thiazole + 4-Amino-2-methyl-5-diphosphomethylpyrimidine <=> PPi + Thiamine phosphate  (cytosol)
   Genes: lni:CWR52_11425

4. Rxnqt-4191.D, EC 3.1.3.-, 3.1.3.100, 3.1.3.2
   Thiamine phosphate + H2O => Thiamin + Phosphate + H+  (cytosol)
   Genes: lni:CWR52_07525 or lni:CWR52_10470 or psuu:Psuf_007680 or llm:llmg_1854

5. ATP:thiamine phosphotransferase, EC 2.7.1.89
   ADP + Thiamine phosphate => ATP + Thiamin  (cytosol)
   Genes: lni:CWR52_03595

6. Thiamin Diphosphate Phosphohydrolase, EC 3.6.1.15
   H2O + TPP <=> Phosphate + H+ + Thiamine phosphate  (cytosol)
   Genes: lni:CWR52_10470 or psuu:Psuf_007680

7. ATP:thiamin-phosphate phosphotransferase, EC 2.7.4.16
   ATP + Thiamine phosphate => ADP + TPP  (cytosol)
   Genes: ern:BFV67_04600 or puf:UFO1_1276

8. 1-Deoxy-D-Xylulose-5-Phosphate Synthase, EC 2.2.1.7
   Pyruvate + H+ + Glyceraldehyde3-phosphate => 1-deoxy-D-xylulose5-phosphate + CO2  (cytosol)
   Genes: lni:CWR52_07335

9. Hydroxyethylthiazole Kinase, EC 2.7.1.50
   4-Methyl-5--2-hydroxyethyl-thiazole + ATP <=> 4-Methyl-5--2-phosphoethyl-thiazole + ADP + H+  (cytosol)
   Genes: ern:BFV67_14395

Genes: enx:NI40_014795, pdt:Prede_1751, lni:CWR52_07335, lni:CWR52_07525, lni:CWR52_10470, psuu:Psuf_007680, llm:llmg_1854, lni:CWR52_03595, ern:BFV67_14395, ern:BFV67_04600, puf:UFO1_1276, lni:CWR52_11425